DUMP biosynthesis in Pantoea conspicua

Class: Pyrimidine metabolism. Proteins placed by automatic annotation (unreviewed entries).

Sub-pathway: dUMP from dCTP (dUTP route)
Step 1 of 2: dCTP deaminase (EC 3.5.4.13). Genes: dcd (HA41_07840, A0A1X1BXT1)
  dCTP + H2O + H(+) = dUTP + NH4(+) [RHEA:22680]
Step 2 of 2: dUTP diphosphatase (EC 3.6.1.23). Genes: dut (HA41_05195, A0A1X1BZ82)
  dUTP + H2O = dUMP + diphosphate + H(+) [RHEA:10248]
